Organism: Lactuca sativa
Source: MapMan bin assignment (PLAZA 5.0)

Component ELP1 (1):
Lsat_1_v5_gn_8_16481

Component ELP2 (1):
Lsat_1_v5_gn_8_42541

Component ELP3 (1):
Lsat_1_v5_gn_1_8721

Component ELP4 (6):
Lsat_1_v5_gn_1_79261, Lsat_1_v5_gn_4_105120, Lsat_1_v5_gn_4_67481, Lsat_1_v5_gn_5_29040, Lsat_1_v5_gn_6_15620, Lsat_1_v5_gn_8_12861

Component ELP5 (1):
Lsat_1_v5_gn_3_79681

Component ELP6 (1):
Lsat_1_v5_gn_8_21281

Associated regulatory component DRL1 (1):
Lsat_1_v5_gn_3_56041

MapMan bin: RNA biosynthesis > RNA polymerase II-dependent transcription > transcription elongation > ELONGATOR transcription elongation complex
Identifier: 15.3.5.2
Parent bin: RNA biosynthesis > RNA polymerase II-dependent transcription > transcription elongation
Child terms with annotated genes: RNA biosynthesis > RNA polymerase II-dependent transcription > transcription elongation > ELONGATOR transcription elongation complex > component ELP1 (1); RNA biosynthesis > RNA polymerase II-dependent transcription > transcription elongation > ELONGATOR transcription elongation complex > component ELP2 (1); RNA biosynthesis > RNA polymerase II-dependent transcription > transcription elongation > ELONGATOR transcription elongation complex > component ELP3 (1); RNA biosynthesis > RNA polymerase II-dependent transcription > transcription elongation > ELONGATOR transcription elongation complex > component ELP4 (6); RNA biosynthesis > RNA polymerase II-dependent transcription > transcription elongation > ELONGATOR transcription elongation complex > component ELP5 (1); RNA biosynthesis > RNA polymerase II-dependent transcription > transcription elongation > ELONGATOR transcription elongation complex > component ELP6 (1); RNA biosynthesis > RNA polymerase II-dependent transcription > transcription elongation > ELONGATOR transcription elongation complex > associated regulatory component DRL1 (1)
